Starch and sucrose metabolism in Acinetobacter sp. (strain JCM 1667 / KCTC 23045 / DR1)
Subsystem of Path2Models BMID000000141818, a genome-scale metabolic model of Acinetobacter sp. (strain JCM 1667 / KCTC 23045 / DR1). It holds 6 reactions and 6 genes.
The model assigns no subsystems; reactions are grouped by the KEGG pathway of their KEGG reaction, so a group may be only a fragment of its pathway. Arrows are two-way because the pipeline did not curate directions.

- beta-D-fructofuranose 6-phosphate(2-) <=> alpha-D-glucose 6-phosphate(2-) in the intracellular. alpha-D-Glucose 6-phosphate ketol-isomerase (EC 5.3.1.9), encoded by pgi. KEGG R02740.
- alpha-D-glucose 6-phosphate(2-) <=> alpha-D-glucose 1-phosphate(2-) in the intracellular. alpha-D-Glucose 1-phosphate 1,6-phosphomutase (EC 5.4.2.10, 5.4.2.2, 5.4.2.5, 5.4.2.6, 5.4.2.8), encoded by AOLE_RS15250. KEGG R00959.
- H(+) + diphosphate(3-) + UDP-D-glucose(2-) <=> H(+) + UTP (3-) + alpha-D-glucose 1-phosphate(2-) in the intracellular. UTP:alpha-D-glucose-1-phosphate uridylyltransferase (EC 2.7.7.9), encoded by galU. KEGG R00289.
- H(+) + UDP + alpha,alpha-trehalose 6-phosphate(2-) <=> alpha-D-glucose 6-phosphate(2-) + UDP-D-glucose(2-) in the intracellular. UDPglucose:D-glucose-6-phosphate 1-alpha-D-glucosyltransferase (EC 2.4.1.15), encoded by AOLE_RS15640. KEGG R02737, R06226.
- H2O + UDP-D-glucose(2-) + 2 NAD(+) <=> 3 H(+) + 2 NADH(2-) + UDP-alpha-D-glucuronate(3-) in the intracellular. UDP-glucose:NAD+ 6-oxidoreductase (EC 1.1.1.22), encoded by AOLE_RS19120. KEGG R00286.
- H2O + alpha,alpha-trehalose 6-phosphate(2-) <=> alpha,alpha-trehalose + phosphate in the intracellular. Trehalose-6-phosphate phosphohydrolase (EC 3.1.3.12), encoded by otsB. KEGG R02778, R06228.